Pathway: Butanoate metabolism - Neophocaena asiaeorientalis asiaeorientalis (Yangtze finless porpoise)
KEGG pathway nasi00650
Organism: Neophocaena asiaeorientalis asiaeorientalis (Yangtze finless porpoise) (Eukaryotes > Animals > Mammals > Artiodactyla)
Derived from the reference map by orthology, which does not show that the pathway is active here.
Class: Metabolism > Carbohydrate metabolism

GABA (gamma-Aminobutyrate) shunt (module M00027, complete in this genome)
1) L-Glutamate => 4-Aminobutanoate. L-Glutamate <=> 4-Aminobutanoate + CO2 (R00261, EC 4.1.1.15). Catalysed by glutamate decarboxylase: GAD2 (112413671), GAD1 (112413676).
2) 4-Aminobutanoate <=> Succinate semialdehyde. 4-Aminobutanoate + 2-Oxoglutarate <=> Succinate semialdehyde + L-Glutamate (R01648, EC 2.6.1.19). Catalysed by 4-aminobutyrate aminotransferase / (S)-3-amino-2-methylpropionate transaminase: ABAT (112409348).
3) Succinate semialdehyde => Succinate. Succinate semialdehyde + NAD+ + H2O <=> Succinate + NADH + H+ (R00713, EC 1.2.1.24). Catalysed by succinate-semialdehyde dehydrogenase: ALDH5A1 (112404173).

Ketone body biosynthesis, acetyl-CoA => acetoacetate/3-hydroxybutyrate/acetone (module M00088, partly present)
1) Acetyl-CoA <=> Acetoacetyl-CoA. 2 Acetyl-CoA <=> CoA + Acetoacetyl-CoA (R00238, EC 2.3.1.9). Catalysed by acetyl-CoA C-acetyltransferase: ACAT1 (112414491), ACAT2 (112401622).
2) Acetoacetyl-CoA + Acetyl-CoA => (S)-3-Hydroxy-3-methylglutaryl-CoA. (S)-3-Hydroxy-3-methylglutaryl-CoA + CoA <=> Acetyl-CoA + H2O + Acetoacetyl-CoA (R01978, EC 2.3.3.10). Catalysed by hydroxymethylglutaryl-CoA synthase: HMGCS1 (112396599), HMGCS2 (112412999).
3) (S)-3-Hydroxy-3-methylglutaryl-CoA => Acetoacetate + Acetyl-CoA. (S)-3-Hydroxy-3-methylglutaryl-CoA <=> Acetyl-CoA + Acetoacetate (R01360, EC 4.1.3.4). Catalysed by hydroxymethylglutaryl-CoA lyase: HMGCLL1 (112406046), HMGCL (112414263).
4) Acetoacetate <=> (R)-3-Hydroxybutanoate. (R)-3-Hydroxybutanoate + NAD+ <=> Acetoacetate + NADH + H+ (R01361, EC 1.1.1.30). Catalysed by 3-hydroxybutyrate dehydrogenase: BDH1 (112404275).
5) From the product of step 3: Acetoacetate => Acetone. Reaction R01366. No gene is listed for this step.

Further reactions
  Acetoacetate <=> Acetoacetyl-CoA. Succinyl-CoA + Acetoacetate <=> Succinate + Acetoacetyl-CoA (R00410, EC 2.8.3.5). Catalysed by 3-oxoacid CoA-transferase: OXCT2 (112395526), OXCT1 (112396556).
  Acetoacetate => Acetoacetyl-CoA. ATP + Acetoacetate + CoA <=> AMP + Diphosphate + Acetoacetyl-CoA (R01357, EC 6.2.1.16). Catalysed by acetoacetyl-CoA synthetase: AACS (112408772).
  Butanoyl-CoA => Crotonoyl-CoA. Butanoyl-CoA + FAD <=> FADH2 + Crotonoyl-CoA (R01175, EC 1.3.8.1). Catalysed by butyryl-CoA dehydrogenase: ACADS (112397369).
  Butanoic acid => Butanoyl-CoA. ATP + Butanoic acid + CoA <=> AMP + Diphosphate + Butanoyl-CoA (R01176, EC 6.2.1.2). Catalysed by medium-chain acyl-CoA synthetase: ACSM3 (112399419); medium-chain acyl-CoA ligase / lipoate-activating enzyme: ACSM1 (112399248).
  Crotonoyl-CoA <=> (S)-3-Hydroxybutanoyl-CoA. (S)-3-Hydroxybutanoyl-CoA <=> Crotonoyl-CoA + H2O (R03026, EC 4.2.1.17). Catalysed by enoyl-CoA hydratase: ECHS1 (112411182); enoyl-CoA hydratase / 3-hydroxyacyl-CoA dehydrogenase / 3,2-trans-enoyl-CoA isomerase: EHHADH (112415146); enoyl-CoA hydratase / long-chain 3-hydroxyacyl-CoA dehydrogenase: HADHA (112412806).
  (S)-3-Hydroxybutanoyl-CoA <=> Acetoacetyl-CoA. (S)-3-Hydroxybutanoyl-CoA + NAD+ <=> Acetoacetyl-CoA + NADH + H+ (R01975, EC 1.1.1.35). Catalysed by 3-hydroxyacyl-CoA dehydrogenase: HADH (112397687); enoyl-CoA hydratase / 3-hydroxyacyl-CoA dehydrogenase / 3,2-trans-enoyl-CoA isomerase: EHHADH.
  2-Oxoglutarate => 2-Hydroxyglutarate. 2-Hydroxyglutarate + FAD <=> 2-Oxoglutarate + FADH2 (R03534, EC 1.1.99.2). Catalysed by 2-hydroxyglutarate dehydrogenase: L2HGDH (112414411).

Compounds on the reference map, across all species
Pyruvate; Acetyl-CoA; L-Glutamate; 2-Oxoglutarate; Succinate; Succinyl-CoA; Fumarate; Methanol; Butanoyl-CoA; Acetoacetate; Acetone; Succinate semialdehyde; Butanoic acid; Acetoacetyl-CoA; 4-Aminobutanoate; (S)-3-Hydroxy-3-methylglutaryl-CoA; (R)-Malate; Diacetyl; (R)-Acetoin; Crotonoyl-CoA; 4-Hydroxybutanoic acid; (R)-3-Hydroxybutanoate; (S)-3-Hydroxybutanoyl-CoA; Maleic acid; Butanal; (S)-Acetoin; Propan-2-ol; Vinylacetyl-CoA; Glutaconyl-1-CoA; Butanoylphosphate; 2-Hydroxyglutarate; (R,R)-Butane-2,3-diol; (S,S)-Butane-2,3-diol; 2-Hydroxyglutaryl-CoA; (R)-3-Hydroxybutanoyl-CoA; (R)-3-((R)-3-Hydroxybutanoyloxy)butanoate; (S)-2-Acetolactate; 1-Butanol; Poly-beta-hydroxybutyrate; 3-Butynoate; 3-Butyn-1-al; 3-Butyn-1-ol; 4-Hydroxybutyryl-CoA; Methyl acetate; meso-2,3-Butanediol; Propane; Butane

Modules complete in this genome
  GABA (gamma-Aminobutyrate) shunt (M00027)

Related pathways
  Glycolysis / Gluconeogenesis; Citrate cycle (TCA cycle); Alanine, aspartate and glutamate metabolism; Arginine and proline metabolism; Pyruvate metabolism; Vitamin B6 metabolism
